Pathway: Phenylalanine metabolism - Luteitalea pratensis
KEGG pathway abac00360
Organism: Luteitalea pratensis (Prokaryotes > Bacteria > Acidobacteriota > Luteitalea)
Genes are placed on KEGG's reference pathway by orthology. The organism may not use every step.
Class: Metabolism > Amino acid metabolism

[Reactions]
* (3S)-3-Hydroxyadipyl-CoA => 3-Oxoadipyl-CoA. (3S)-3-Hydroxyadipyl-CoA + NAD+ <=> 3-Oxoadipyl-CoA + NADH + H+ (R06941, EC 1.1.1.157). Catalysed by 3-hydroxybutyryl-CoA dehydrogenase: mmgB (LuPra_03381).
* Phenylpyruvate <=> L-Phenylalanine. L-Phenylalanine + 2-Oxoglutarate <=> Phenylpyruvate + L-Glutamate (R00694, EC 2.6.1.1, 2.6.1.9). Catalysed by aspartate aminotransferase: LuPra_03702; histidinol-phosphate aminotransferase: pat (LuPra_00314), hisC_1 (LuPra_05625), hisC_2 (LuPra_06090).
* Phenylpyruvate => 2-Hydroxyphenylacetate. Phenylpyruvate + Oxygen <=> 2-Hydroxyphenylacetate + CO2 (R01372, EC 1.13.11.27). Catalysed by 4-hydroxyphenylpyruvate dioxygenase: hpd (LuPra_03282).
* 2-Phenylacetamide => Phenylacetic acid. 2-Phenylacetamide + H2O <=> Phenylacetic acid + Ammonia (R02540, EC 3.5.1.4). Catalysed by amidase: gatA_2 (LuPra_00474), gatA_3 (LuPra_02158), gatA_6 (LuPra_04025).
* L-Phenylalanine => 2-Phenylacetamide. L-Phenylalanine + Oxygen <=> 2-Phenylacetamide + CO2 (R00698, EC 1.11.1.21). Catalysed by catalase-peroxidase: katG (LuPra_05312).
* L-Phenylalanine => Phenethylamine. L-Phenylalanine <=> Phenethylamine + CO2 (R00699, EC 4.1.1.28). Catalysed by aromatic-L-amino-acid/L-tryptophan decarboxylase: ddc_1 (LuPra_00260), ddc_2 (LuPra_06070).
* Phenethylamine <=> Phenylacetaldehyde. Phenethylamine + Oxygen + H2O <=> Phenylacetaldehyde + Ammonia + Hydrogen peroxide (R02613, EC 1.4.3.21, 1.4.3.4). Catalysed by monoamine oxidase: LuPra_01665, puo (LuPra_06051); primary-amine oxidase: maoA (LuPra_06110).
